Organism: Petunia axillaris
Source: MapMan bin assignment (PLAZA 5.0)

Genes assigned to this bin (2):
- Peaxi162Scf00047g01234
- Peaxi162Scf00052g00819

MapMan bin: Secondary metabolism > phenolics > flavonoid biosynthesis > polyketide/acetate pathway > 3-ketoacyl-CoA thiolase (KAT)
Identifier: 9.2.2.1.3
Parent bin: Secondary metabolism > phenolics > flavonoid biosynthesis > polyketide/acetate pathway
